Target: Ift46
Organism: Rattus norvegicus (translated from human by orthology)
Evidence: text mining, prediction, high-throughput screens or automatic expansion of pathway diagrams; not curated as such by hand
Identifier: Q6AXQ9
Protein name: Intraflagellar transport protein 46 homolog

Text-mined or predicted regulation:
- Transcription factors without a cited paper, each regulates transcription of Ift46: A0A8I5ZMQ8 [ENCODE-proximal, PAZAR, DoRothEA confidence D]; A6HTZ6, A6JL60, Six5 [ENCODE-proximal]; Esr1, Ets1, Foxa1, Foxp1, Gata3 [PAZAR, DoRothEA confidence D]